Polypeptide chain elongation in Trichuris muris

Class: Protein biosynthesis. Proteins placed by automatic annotation (unreviewed entries).

Other members. Genes: A0A5S6R2B2
